Organism: Carpinus fangiana
Source: MapMan bin assignment (PLAZA 5.0)

Genes assigned to this bin (1):
- Cfa015769

MapMan bin: Coenzyme metabolism > biotin biosynthesis > biotin synthase
Identifier: 7.6.3
Parent bin: Coenzyme metabolism > biotin biosynthesis
